L-tryptophan biosynthesis in Microcella alkaliphila

Class: Amino-acid biosynthesis. Proteins placed by automatic annotation (unreviewed entries).

Sub-pathway: L-tryptophan from chorismate
Step 1 of 5: anthranilate synthase (EC 4.1.3.27). Genes: trpE (EV140_0399, A0A4Q7TT28)
  chorismate + L-glutamine = anthranilate + pyruvate + L-glutamate + H(+) [RHEA:21732]
Step 2 of 5: anthranilate phosphoribosyltransferase (EC 2.4.2.18). Genes: trpD (EV140_0274, A0A4Q7TUS6)
  N-(5-phospho-beta-D-ribosyl)anthranilate + diphosphate = 5-phospho-alpha-D-ribose 1-diphosphate + anthranilate [RHEA:11768]
Step 4 of 5: indole-3-glycerol-phosphate synthase (EC 4.1.1.48). Genes: EV140_0396 (A0A4Q7TVX6)
  1-(2-carboxyphenylamino)-1-deoxy-D-ribulose 5-phosphate + H(+) = (1S,2R)-1-C-(indol-3-yl)glycerol 3-phosphate + CO2 + H2O [RHEA:23476]
Step 5 of 5: tryptophan synthase (EC 4.2.1.20). Genes: trpA (EV140_0394, A0A4Q7TT25), trpB (EV140_0395, A0A4Q7TUQ8)
  (1S,2R)-1-C-(indol-3-yl)glycerol 3-phosphate + L-serine = D-glyceraldehyde 3-phosphate + L-tryptophan + H2O [RHEA:10532]
